A KEGG organism pathway
Organism: Pseudomonas batumici (Prokaryotes > Bacteria > other Gammaproteobacteria > Pseudomonas)
Projected from a reference pathway through KEGG orthologs, so not all of it need apply to this organism.
Only part of this genome's gene assignments is listed here.

Reaction sequence 1
(1) D-Erythrose 4-phosphate <=> 4-Phospho-D-erythronate. D-Erythrose 4-phosphate + NAD+ + H2O <=> 4-Phospho-D-erythronate + NADH + H+ (R01825, EC 1.2.1.72). Catalysed by D-erythrose 4-phosphate dehydrogenase: epd (NUH87_19340).
(2) 4-Phospho-D-erythronate <=> 2-Oxo-3-hydroxy-4-phosphobutanoate. 4-Phospho-D-erythronate + NAD+ <=> 2-Oxo-3-hydroxy-4-phosphobutanoate + NADH + H+ (R04210, EC 1.1.1.290). Catalysed by erythronate-4-phosphate dehydrogenase: pdxB (NUH87_27200).
(3) 2-Oxo-3-hydroxy-4-phosphobutanoate <=> O-Phospho-4-hydroxy-L-threonine. O-Phospho-4-hydroxy-L-threonine + 2-Oxoglutarate <=> 2-Oxo-3-hydroxy-4-phosphobutanoate + L-Glutamate (R05085, EC 2.6.1.52). Catalysed by phosphoserine aminotransferase: serC (NUH87_09005).
(4) O-Phospho-4-hydroxy-L-threonine => 2-Amino-3-oxo-4-phosphonooxybutyrate. O-Phospho-4-hydroxy-L-threonine + NAD+ <=> 2-Amino-3-oxo-4-phosphonooxybutyrate + NADH + H+ (R05681, EC 1.1.1.262). Catalysed by 4-hydroxythreonine-4-phosphate dehydrogenase: pdxA (NUH87_20185).
(5) 2-Amino-3-oxo-4-phosphonooxybutyrate => 3-Amino-2-oxopropyl phosphate. 2-Amino-3-oxo-4-phosphonooxybutyrate <=> 3-Amino-2-oxopropyl phosphate + CO2 (R07406, EC 1.1.1.262). Catalysed by 4-hydroxythreonine-4-phosphate dehydrogenase: pdxA.
(6) 3-Amino-2-oxopropyl phosphate => Pyridoxine phosphate. 3-Amino-2-oxopropyl phosphate + 1-Deoxy-D-xylulose 5-phosphate <=> Pyridoxine phosphate + Orthophosphate + 2 H2O (R05838, EC 2.6.99.2). Catalysed by pyridoxine 5-phosphate synthase: pdxJ (NUH87_12065).
(7) Pyridoxine phosphate => Pyridoxal phosphate. Pyridoxine phosphate + Oxygen <=> Hydrogen peroxide + Pyridoxal phosphate (R00278, EC 1.4.3.5). Catalysed by pyridoxamine 5'-phosphate oxidase: pdxH (NUH87_11375).

Further reactions
- O-Phospho-4-hydroxy-L-threonine => 4-Hydroxy-L-threonine. O-Phospho-4-hydroxy-L-threonine + H2O <=> 4-Hydroxy-L-threonine + Orthophosphate (R05086, EC 4.2.3.1). Catalysed by threonine synthase: thrC (NUH87_11930), thrC (NUH87_29325).
- Pyridoxal => Pyridoxal phosphate. ATP + Pyridoxal <=> ADP + Pyridoxal phosphate (R00174, EC 2.7.1.35). Catalysed by pyridoxine kinase: pdxY (NUH87_17445).
- Pyridoxine <=> Pyridoxal. Pyridoxine + Oxygen <=> Pyridoxal + Hydrogen peroxide (R01711, EC 1.4.3.5). Catalysed by pyridoxamine 5'-phosphate oxidase: pdxH.
- Pyridoxine => Pyridoxine phosphate. ATP + Pyridoxine <=> ADP + Pyridoxine phosphate (R01909, EC 2.7.1.35). Catalysed by pyridoxine kinase: pdxY.
- Pyridoxamine phosphate => Pyridoxal phosphate. Pyridoxamine phosphate + H2O + Oxygen <=> Pyridoxal phosphate + Ammonia + Hydrogen peroxide (R00277, EC 1.4.3.5). Catalysed by pyridoxamine 5'-phosphate oxidase: pdxH.
- Pyridoxamine <=> Pyridoxal. Pyridoxamine + H2O + Oxygen <=> Pyridoxal + Ammonia + Hydrogen peroxide (R01710, EC 1.4.3.5). Catalysed by pyridoxamine 5'-phosphate oxidase: pdxH.
- Pyridoxamine => Pyridoxamine phosphate. ATP + Pyridoxamine <=> ADP + Pyridoxamine phosphate (R02493, EC 2.7.1.35). Catalysed by pyridoxine kinase: pdxY.

This pathway is Vitamin B6 metabolism - Pseudomonas batumici.
KEGG pathway pbam00750
Class: Metabolism > Metabolism of cofactors and vitamins

Modules complete in this genome
- Pyridoxal phosphate biosynthesis, erythrose-4P => pyridoxal-P (M00124)
